Phosphatidylcholine biosynthesis in Aspergillus vadensis CBS 113365

Class: Phospholipid metabolism. Proteins placed by automatic annotation (unreviewed entries).

Member: phosphatidyl-N-methylethanolamine N-methyltransferase (EC 2.1.1.71). Genes: BO88DRAFT_349924 (A0A319B3N4)
  a 1,2-diacyl-sn-glycero-3-phospho-N-methylethanolamine + S-adenosyl-L-methionine = a 1,2-diacyl-sn-glycero-3-phospho-N,N-dimethylethanolamine + S-adenosyl-L-homocysteine + H(+) [RHEA:32735]
  a 1,2-diacyl-sn-glycero-3-phospho-N,N-dimethylethanolamine + S-adenosyl-L-methionine = a 1,2-diacyl-sn-glycero-3-phosphocholine + S-adenosyl-L-homocysteine + H(+) [RHEA:32739]
Other members. Genes: BO88DRAFT_406493 (A0A319BUN4)
